Organism: Malus domestica
Source: MapMan bin assignment (PLAZA 5.0)

Genes assigned to this bin (2):
- MD12G1112100
- MD14G1101200

MapMan bin: Cell wall organisation > pectin > rhamnogalacturonan I > modification and degradation > alpha-L-arabinofuranosidase activities > bifunctional alpha-L-arabinofuranosidase and beta-D-xylosidase (ASD)
Identifier: 21.3.2.2.4.1
Parent bin: Cell wall organisation > pectin > rhamnogalacturonan I > modification and degradation > alpha-L-arabinofuranosidase activities
